L-isoleucine biosynthesis in Geodermatophilus amargosae

Class: Amino-acid biosynthesis. Proteins placed by automatic annotation (unreviewed entries).

Sub-pathway: 2-oxobutanoate from L-threonine
Step 1 of 1: threonine ammonia-lyase (EC 4.3.1.19). Genes: SAMN05660657_02443 (A0A1I7A2V6), ilvA (SAMN05660657_04165, A0A1I7C6U7)
  L-threonine = 2-oxobutanoate + NH4(+) [RHEA:22108]

Sub-pathway: 2-oxobutanoate from pyruvate
Step 1 of 3: (R)-citramalate synthase (EC 2.3.3.21). Genes: SAMN05660657_02852 (A0A1I7AKA6)
  pyruvate + acetyl-CoA + H2O = (3R)-citramalate + CoA + H(+) [RHEA:19045]

Sub-pathway: L-isoleucine from 2-oxobutanoate
Step 1 of 4: acetolactate synthase (EC 2.2.1.6). Genes: SAMN05660657_02859 (A0A1I7AKH2), SAMN05660657_02858 (A0A1I7AKJ0)
  2 pyruvate + H(+) = (2S)-2-acetolactate + CO2 [RHEA:25249]
Step 2 of 4: ketol-acid reductoisomerase (NADP(+)) (EC 1.1.1.86); ketol-acid reductoisomerase [NAD(P)(+)] (EC 1.1.1.383). Genes: ilvC (SAMN05660657_02857, A0A1I7AKL4)
  (2R)-2,3-dihydroxy-3-methylbutanoate + NADP(+) = (2S)-2-acetolactate + NADPH + H(+) [RHEA:22068]
  (2R,3R)-2,3-dihydroxy-3-methylpentanoate + NADP(+) = (S)-2-ethyl-2-hydroxy-3-oxobutanoate + NADPH + H(+) [RHEA:13493]
Step 3 of 4: dihydroxy-acid dehydratase (EC 4.2.1.9). Genes: ilvD (SAMN05660657_02862, A0A1I7AKP2)
  (2R)-2,3-dihydroxy-3-methylbutanoate = 3-methyl-2-oxobutanoate + H2O [RHEA:24809]
  (2R,3R)-2,3-dihydroxy-3-methylpentanoate = (S)-3-methyl-2-oxopentanoate + H2O [RHEA:27694]
Step 4 of 4: branched-chain-amino-acid transaminase (EC 2.6.1.42). Genes: SAMN05660657_02737 (A0A1I7AGS6)
  L-valine + 2-oxoglutarate = 3-methyl-2-oxobutanoate + L-glutamate [RHEA:24813]
  L-leucine + 2-oxoglutarate = 4-methyl-2-oxopentanoate + L-glutamate [RHEA:18321]
  L-isoleucine + 2-oxoglutarate = (S)-3-methyl-2-oxopentanoate + L-glutamate [RHEA:24801]
